Pathway: Motor proteins - Schizosaccharomyces osmophilus (fission yeast)
KEGG pathway som04814
Organism: Schizosaccharomyces osmophilus (fission yeast) (Eukaryotes > Fungi > Ascomycetes > Schizosaccharomycetes)
Derived from the reference map by orthology, which does not show that the pathway is active here.
Only part of this genome's gene assignments is listed here.
Class: Cellular Processes > Cell motility

[Genes]
- atb2 (SOMG_02184): tubulin alpha 2 [K07374]
- nda2 (SOMG_03452): tubulin alpha 1 [K07374]
- nda3 (SOMG_00505): tubulin beta [K07375]
- myp2 (SOMG_03681): myosin heavy chain 9/10/11/14 [K10352]
- myo2 (SOMG_04519): myosin heavy chain 9/10/11/14 [K10352]
- act1 (SOMG_00910): actin, other eukaryote [K10355]
- myo1 (SOMG_01411): myosin type I [K10356]
- myo51 (SOMG_01115): myosin type V [K10357]
- myo52 (SOMG_04971): myosin type V [K10357]
- acp1 (SOMG_03761): F-actin capping protein alpha subunit [K10364]
- acp2 (SOMG_02671): F-actin capping protein beta subunit Acp2 [K10365]
- gtb1 (SOMG_02563): tubulin gamma [K10389]
- cut7 (SOMG_02925): kinesin family member 11 [K10398]
- klp5 (SOMG_03107): kinesin family member 18A [K10401]
- klp2 (SOMG_00390): kinesin family member C1 (minus-end-directed kinesin ATPase) [K10405; EC 5.6.1.4]
- pkl1 (SOMG_03353): kinesin family member C1 (minus-end-directed kinesin ATPase) [K10405; EC 5.6.1.4]
- dhc1 (SOMG_03791): dynein cytoplasmic 1 heavy chain [K10413]
- dic1 (SOMG_01439): dynein cytoplasmic 1 intermediate chain [K10415]
- dlc2 (SOMG_04608): dynein light chain LC8-type [K10418]
- tea2 (SOMG_00543): kinesin family plus-end directed microtubule motor Tea2 [K11498]
- arp1 (SOMG_00447): centractin [K16575]
- SOMG_02922: tropomyosin [K17945]
